# Coenzyme metabolism > chlorophyll metabolism > chlorophyll catabolism > PAO-phyllobilin pathway > pheophorbide a oxygenase (PAO)

Organism: Medicago truncatula
Source: MapMan bin assignment (PLAZA 5.0)

Genes assigned to this bin (1):
- Medtr4g057200

Identifier: 7.13.2.5.3
Parent bin: Coenzyme metabolism > chlorophyll metabolism > chlorophyll catabolism > PAO-phyllobilin pathway
